Serine biosynthesis in Paenibacillus polymyxa SC2

Genome GCF_000164985.3 (Bacilli); 3 of 4 orthologous groups present.

- SerA, Phosphoglycerate dehydrogenase (COG0111; EC 1.1.1.95): PPSC2_RS34485 (WP_013369804.1, 318 aa), PPSC2_RS43490 (WP_013371711.1, 530 aa)
  (2R)-3-phosphoglycerate + NAD(+) = 3-phosphooxypyruvate + NADH + H(+)
- SerC, Phosphoserine aminotransferase (COG1932; EC 2.6.1.52): PPSC2_RS36055 (WP_013370136.1, 363 aa)
  (1) O-phospho-L-serine + 2-oxoglutarate = 3-phosphooxypyruvate + L-glutamate. (2) 4-(phosphooxy)-L-threonine + 2-oxoglutarate = (R)-3-hydroxy-2-oxo-4-phosphooxybutanoate + L-glutamate
- GlyA, Glycine/serine hydroxymethyltransferase (COG0112; EC 2.1.2.1): PPSC2_RS52030 (WP_013373445.1, 415 aa)
  (6R)-5,10-methylene-5,6,7,8-tetrahydrofolate + glycine + H2O = (6S)-5,6,7,8-tetrahydrofolate + L-serine
Not found in this genome: SerB (COG0560)
